MapMan bin: Cell cycle organisation > organellar DNA replication > single-stranded DNA (ssDNA) maintenance
Species: Medicago truncatula
Database: MapMan bin assignment (PLAZA 5.0)
Identifier: 13.5.5
Parent bin: Cell cycle organisation > organellar DNA replication
Child terms with annotated genes: Cell cycle organisation > organellar DNA replication > single-stranded DNA (ssDNA) maintenance > ssDNA-binding protein (SSB) (2); Cell cycle organisation > organellar DNA replication > single-stranded DNA (ssDNA) maintenance > ssDNA-binding protein (OSB) (3)

Cell cycle organisation > organellar DNA replication > single-stranded DNA (ssDNA) maintenance > ssDNA-binding protein (SSB) (2):
Medtr1g083740, Medtr4g111750

Cell cycle organisation > organellar DNA replication > single-stranded DNA (ssDNA) maintenance > ssDNA-binding protein (OSB) (3):
Medtr1g021080, Medtr1g070840, Medtr6g092780
